Galactose metabolism in Jeotgalibacillus soli

Class: Carbohydrate metabolism. Proteins placed by automatic annotation (unreviewed entries).

Member: UDP-glucose 4-epimerase (EC 5.1.3.2). Genes: KP78_12870 (A0A0C2S706), KP78_08190 (A0A0C2VY54)
  UDP-alpha-D-glucose = UDP-alpha-D-galactose [RHEA:22168]
